A KEGG organism pathway
Organism: Allosaccharopolyspora coralli (Prokaryotes > Bacteria > Actinomycetota > Allosaccharopolyspora)
Genes are placed on KEGG's reference pathway by orthology. The organism may not use every step.

Reaction sequence 1 (genes listed for only part of it):
(1) L-Glutamate => 4-Aminobutanoate. Reaction R00261. No gene is listed for this step.
(2) 4-Aminobutanoate <=> Succinate semialdehyde. 4-Aminobutanoate + 2-Oxoglutarate <=> Succinate semialdehyde + L-Glutamate (R01648, EC 2.6.1.19). Catalysed by 4-aminobutyrate aminotransferase: GIY23_13500, GIY23_10610.
(3) Succinate semialdehyde => Succinate. Succinate semialdehyde + NAD+ + H2O <=> Succinate + NADH + H+ (R00713, EC 1.2.1.16). Catalysed by succinate-semialdehyde dehydrogenase / glutarate-semialdehyde dehydrogenase: GIY23_10605, GIY23_06005. Alternatively: Succinate semialdehyde + NADP+ + H2O <=> Succinate + NADPH + H+ (R00714, EC 1.2.1.16, 1.2.1.79). Catalysed by succinate-semialdehyde dehydrogenase / glutarate-semialdehyde dehydrogenase: GIY23_10605, GIY23_06005.

Further reactions:
  L-Glutamate <=> Ammonia + 2-Oxoglutarate. L-Glutamate + NAD+ + H2O <=> 2-Oxoglutarate + Ammonia + NADH + H+ (R00243, EC 1.4.1.2, 1.4.1.3). Catalysed by glutamate dehydrogenase (NAD(P)+): GIY23_10195, GIY23_10225; glutamate dehydrogenase: GIY23_06110.
  L-Glutamate <=> Ammonia + 2-Oxoglutarate. L-Glutamate + NADP+ + H2O <=> 2-Oxoglutarate + Ammonia + NADPH + H+ (R00248, EC 1.4.1.13, 1.4.1.3, 1.4.1.4). Catalysed by glutamate dehydrogenase (NAD(P)+): GIY23_10195, GIY23_10225; glutamate dehydrogenase (NADP+): GIY23_16970; glutamate synthase (NADPH) large chain: gltB (GIY23_20540), gltB (GIY23_16020); glutamate synthase (NADPH) small chain: gltD (GIY23_20535), gltD (GIY23_16015).
  L-Glutamine + 2-Oxoglutarate => L-Glutamate. 2 L-Glutamate + NADP+ <=> L-Glutamine + 2-Oxoglutarate + NADPH + H+ (R00114, EC 1.4.1.13). Catalysed by glutamate synthase (NADPH) large chain: gltB; glutamate synthase (NADPH) small chain: gltD.
  L-Glutamate => L-Glutamine. ATP + L-Glutamate + Ammonia <=> ADP + Orthophosphate + L-Glutamine (R00253, EC 6.3.1.2). Catalysed by glutamine synthetase: GIY23_07405, glnA (GIY23_07455), GIY23_11680.
  L-Glutamine => Ammonia + L-Glutamate. L-Glutamine + H2O <=> L-Glutamate + Ammonia (R00256, EC 3.5.1.2, 6.3.5.5). Catalysed by carbamoyl-phosphate synthase large subunit: carB (GIY23_09230); carbamoyl-phosphate synthase small subunit: carA (GIY23_09225); phosphoribosylformylglycinamidine synthase subunit PurQ / glutaminase: purQ (GIY23_21655).
  L-Glutamine => Carbamoyl phosphate. 2 ATP + L-Glutamine + HCO3- + H2O <=> 2 ADP + Orthophosphate + L-Glutamate + Carbamoyl phosphate (R00575, EC 6.3.5.5). Catalysed by carbamoyl-phosphate synthase large subunit: carB; carbamoyl-phosphate synthase small subunit: carA.
  L-Glutamine => D-Glucosamine 6-phosphate. L-Glutamine + D-Fructose 6-phosphate <=> L-Glutamate + D-Glucosamine 6-phosphate (R00768, EC 2.6.1.16). Catalysed by glutamine---fructose-6-phosphate transaminase (isomerizing): glmS (GIY23_05850), GIY23_02115.
  L-Glutamine => 5-Phosphoribosylamine. 5-Phosphoribosylamine + Diphosphate + L-Glutamate <=> L-Glutamine + 5-Phospho-alpha-D-ribose 1-diphosphate + H2O (R01072, EC 2.4.2.14). Catalysed by amidophosphoribosyltransferase: GIY23_21590.
  (S)-1-Pyrroline-5-carboxylate <=> L-Glutamate. (S)-1-Pyrroline-5-carboxylate + NAD+ + 2 H2O <=> L-Glutamate + NADH + H+ (R00707, EC 1.2.1.88). Catalysed by 1-pyrroline-5-carboxylate dehydrogenase: pruA (GIY23_08845).
  (S)-1-Pyrroline-5-carboxylate <=> L-Glutamate. (S)-1-Pyrroline-5-carboxylate + NADP+ + 2 H2O <=> L-Glutamate + NADPH + H+ (R00708, EC 1.2.1.88). Catalysed by 1-pyrroline-5-carboxylate dehydrogenase: pruA.
  Pyruvate => L-Alanine. L-Alanine + NAD+ + H2O <=> Pyruvate + Ammonia + NADH + H+ (R00396, EC 1.4.1.1). Catalysed by alanine dehydrogenase: ald (GIY23_18435).
  L-Alanine => Pyruvate. L-Alanine + Glyoxylate <=> Pyruvate + Glycine (R00369, EC 2.6.1.44). Catalysed by alanine-glyoxylate transaminase / serine-glyoxylate transaminase / serine-pyruvate transaminase: GIY23_12060.
  L-Aspartate <=> Oxaloacetate. L-Aspartate + 2-Oxoglutarate <=> Oxaloacetate + L-Glutamate (R00355, EC 2.6.1.1). Catalysed by aspartate aminotransferase: GIY23_20400.
  L-Aspartate => Oxaloacetate. L-Aspartate + H2O + Oxygen <=> Oxaloacetate + Ammonia + Hydrogen peroxide (R00357, EC 1.4.3.16). Catalysed by L-aspartate oxidase: GIY23_16260.
  L-Aspartate <=> L-Asparagine. ATP + L-Aspartate + L-Glutamine + H2O <=> AMP + Diphosphate + L-Asparagine + L-Glutamate (R00578, EC 6.3.5.4). Catalysed by asparagine synthase (glutamine-hydrolysing): GIY23_01960, asnB (GIY23_17425).
  L-Aspartate => N6-(1,2-Dicarboxyethyl)-AMP. GTP + IMP + L-Aspartate <=> GDP + Orthophosphate + N6-(1,2-Dicarboxyethyl)-AMP (R01135, EC 6.3.4.4). Catalysed by adenylosuccinate synthase: GIY23_21760.
  N6-(1,2-Dicarboxyethyl)-AMP => Fumarate. N6-(1,2-Dicarboxyethyl)-AMP <=> Fumarate + AMP (R01083, EC 4.3.2.2). Catalysed by adenylosuccinate lyase: GIY23_21700.
  L-Aspartate => N-Carbamoyl-L-aspartate. Carbamoyl phosphate + L-Aspartate <=> Orthophosphate + N-Carbamoyl-L-aspartate (R01397, EC 2.1.3.2). Catalysed by aspartate carbamoyltransferase catalytic subunit: GIY23_09210.
  L-Aspartate => N-(L-Arginino)succinate. ATP + L-Citrulline + L-Aspartate <=> AMP + Diphosphate + N-(L-Arginino)succinate (R01954, EC 6.3.4.5). Catalysed by argininosuccinate synthase: GIY23_14650.
  N-(L-Arginino)succinate => Fumarate. N-(L-Arginino)succinate <=> Fumarate + L-Arginine (R01086, EC 4.3.2.1). Catalysed by argininosuccinate lyase: argH (GIY23_14645).

The pathway described above: Alanine, aspartate and glutamate metabolism - Allosaccharopolyspora coralli
KEGG pathway sace00250
Class: Metabolism > Amino acid metabolism
